A KEGG organism pathway
Organism: Sphaerotilus sulfidivorans (Prokaryotes > Bacteria > Betaproteobacteria > Sphaerotilus)
Genes are placed on KEGG's reference pathway by orthology. The organism may not use every step.

## Reactions
  di-trans,poly-cis-Undecaprenyl diphosphate => di-trans,poly-cis-Undecaprenyl phosphate. di-trans,poly-cis-Undecaprenyl diphosphate + H2O <=> di-trans,poly-cis-Undecaprenyl phosphate + Orthophosphate (R05627, EC 3.6.1.27). Catalysed by undecaprenyl-diphosphatase: EWH46_10240.
  N-Acetyl-alpha-D-glucosaminyl-diphospho-ditrans,octacis-undecaprenol + UDP-N-acetyl-D-mannosamine => N-Acetyl-beta-D-mannosaminyl-(1->4)-N-acetyl-alpha-D-glucosaminyl-diphospho-ditrans,octacis-undecaprenol. UDP-N-acetyl-D-mannosamine + N-Acetyl-alpha-D-glucosaminyl-diphospho-ditrans,octacis-undecaprenol <=> N-Acetyl-beta-D-mannosaminyl-(1->4)-N-acetyl-alpha-D-glucosaminyl-diphospho-ditrans,octacis-undecaprenol + UDP (R06129, EC 2.4.1.187). Catalysed by N-acetylglucosaminyldiphosphoundecaprenol N-acetyl-beta-D-mannosaminyltransferase: EWH46_12135, EWH46_12140.

Name of this pathway: Teichoic acid biosynthesis - Sphaerotilus sulfidivorans
KEGG pathway snn00552
Class: Metabolism > Glycan biosynthesis and metabolism
